Organism: Populus trichocarpa
Source: MapMan bin assignment (PLAZA 5.0)

Genes assigned to this bin (16):
LOC18096032, LOC18096707, LOC18097961, LOC18098843, LOC7457977, LOC7462290, LOC7466058, LOC7470581, LOC7473266, LOC7473313, LOC7474942, LOC7475112, LOC7476689, LOC7477182, LOC7487305, LOC7498005

MapMan bin: Phytohormone action > cytokinin > perception and signal transduction > signal transducer (AHP)
Identifier: 11.4.2.2
Parent bin: Phytohormone action > cytokinin > perception and signal transduction
